MapMan bin: Protein modification > methylation
Species: Salvia bowleyana
Database: MapMan bin assignment (PLAZA 5.0)
Identifier: 18.10
Parent bin: Protein modification
Child terms with annotated genes: Protein modification > methylation > glutamate O-carboxy-methyltransferase (1); Protein modification > methylation > type-I arginine N-methyltransferase (PRMT10) (1); Protein modification > methylation > type-II arginine N-methyltransferase (PRMT7) (1)

Protein modification > methylation > glutamate O-carboxy-methyltransferase (1):
- SalBow4G0535

Protein modification > methylation > type-I arginine N-methyltransferase (PRMT10) (1):
- SalBow1G6947

Protein modification > methylation > type-II arginine N-methyltransferase (PRMT7) (1):
SalBow6G6450
